L-cysteine biosynthesis in Papilio machaon

Class: Amino-acid biosynthesis. Proteins placed by automatic annotation (unreviewed entries).

Sub-pathway: L-cysteine from L-homocysteine and L-serine
Step 1 of 2: cystathionine beta-synthase (EC 4.2.1.22). Genes: RR48_12053 (A0A194RLL3)
  L-homocysteine + L-serine = L,L-cystathionine + H2O [RHEA:10112]

Not placed at a step:
Other members. Genes: RR48_06168 (A0A194QUM6)
